Tetrahydrofolate interconversion in Myotis myotis

Class: One-carbon metabolism. Proteins placed by automatic annotation (unreviewed entries).

Member: glycine hydroxymethyltransferase (EC 2.1.2.1). Genes: mMyoMyo1_017454 (A0A7J7RDV0), mMyoMyo1_017455 (A0A7J7Z8C4)
  (6R)-5,10-methylene-5,6,7,8-tetrahydrofolate + glycine + H2O = (6S)-5,6,7,8-tetrahydrofolate + L-serine [RHEA:15481]
Member: methylenetetrahydrofolate reductase (NADPH) (EC 1.5.1.53); methylenetetrahydrofolate reductase [NAD(P)H] (EC 1.5.1.20). Genes: mMyoMyo1_013444 (A0A7J7ZZI5)
  (6S)-5-methyl-5,6,7,8-tetrahydrofolate + NADP(+) = (6R)-5,10-methylene-5,6,7,8-tetrahydrofolate + NADPH + H(+) [RHEA:19817]
Member: formate--tetrahydrofolate ligase (EC 6.3.4.3). Genes: mMyoMyo1_013441 (A0A7J7WWA4)
  (6S)-5,6,7,8-tetrahydrofolate + formate + ATP = (6R)-10-formyltetrahydrofolate + ADP + phosphate [RHEA:20221]
Member: methenyltetrahydrofolate cyclohydrolase (EC 3.5.4.9); formate--tetrahydrofolate ligase (EC 6.3.4.3). Genes: mMyoMyo1_013440 (A0A7J8AP22)
  (6R)-5,10-methenyltetrahydrofolate + H2O = (6R)-10-formyltetrahydrofolate + H(+) [RHEA:23700]
  (6S)-5,6,7,8-tetrahydrofolate + formate + ATP = (6R)-10-formyltetrahydrofolate + ADP + phosphate [RHEA:20221]
Other members. Genes: mMyoMyo1_017455 (A0A7J7Z8B2), mMyoMyo1_013440 (A0A7J8AN11)
